7-cyano-7-deazaguanine biosynthesis in Listeria grandensis FSL F6-0971

Class: Purine metabolism. Proteins placed by automatic annotation (unreviewed entries).

Member: 6-carboxytetrahydropterin synthase (EC 4.1.2.50). Genes: PGRAN_14517 (W7BCB8)
  7,8-dihydroneopterin 3'-triphosphate + H2O = 6-carboxy-5,6,7,8-tetrahydropterin + triphosphate + acetaldehyde + 2 H(+) [RHEA:27966]
Member: 7-cyano-7-deazaguanine synthase (EC 6.3.4.20). Genes: queC (PGRAN_14512, W7B6N3)
  7-carboxy-7-carbaguanine + NH4(+) + 2 ATP = 7-cyano-7-carbaguanine + 2 AMP + 2 diphosphate + 2 H(+) [RHEA:27982]
